Gene list: KEGG_CRYPTOCHROME
Species: Populus trichocarpa
Database: PlantGSEA
Description: cryptochrome

Genes (1):
Potri.003G060000
